S-adenosyl-L-methionine biosynthesis in Oceanobacillus chungangensis

Class: Amino-acid biosynthesis. Proteins placed by automatic annotation (unreviewed entries).

Sub-pathway: S-adenosyl-L-methionine from L-methionine
Step 1 of 1: methionine adenosyltransferase (EC 2.5.1.6). Genes: metK (CWR45_03870, A0A3D8PY28)
  L-methionine + ATP + H2O = S-adenosyl-L-methionine + phosphate + diphosphate [RHEA:21080]
